Nitrate reduction (assimilation) in Actinophytocola xanthii

Class: Nitrogen metabolism. Proteins placed by automatic annotation (unreviewed entries).

Member: assimilatory sulfite reductase (ferredoxin) (EC 1.8.7.1). Genes: BU204_16275 (A0A1Q8CPY3)
  hydrogen sulfide + 6 oxidized [2Fe-2S]-[ferredoxin] + 3 H2O = sulfite + 6 reduced [2Fe-2S]-[ferredoxin] + 7 H(+) [RHEA:23132]
